One subsystem of EMBL GEMs Acidovorax wautersii DSM 27981, a genome-scale metabolic model of Acidovorax wautersii DSM 27981: 15 reactions and 21 genes.
The model file names no subsystems; reactions are grouped by the subsystem or pathway that their identifiers have in BiGG, VMH, KEGG or MetaCyc, so a group may be only a fragment of its pathway.

1. Oxoglutarate dehydrogenase (dihydrolipoamide S-succinyltransferase), EC 2.3.1.61
   CoA + S Succinyldihydrolipoamide => Succinyl-CoA + Dihydrolipoamide  (cytosol)
   Genes: WP_092936385.1

2. Succinyl-CoA synthetase (ADP-forming), EC 6.2.1.5
   ATP + CoA + Succinate <=> ADP + Phosphate + Succinyl-CoA  (cytosol)
   Genes: WP_092940265.1 and WP_092940266.1

3. Fumarate reductase, EC 1.3.99.1
   2-Demethylmenaquinol 8 + Fumarate => 2-Demethylmenaquinone 8 + Succinate  (cytosol)

4. Fumarase, EC 4.2.1.2
   Fumarate + H2O <=> L-Malate  (cytosol)
   Genes: WP_092940352.1 or WP_092940353.1

5. Malate dehydrogenase, EC 1.1.1.37
   L-Malate + NAD+ <=> H+ + NADH + Oxaloacetate  (cytosol)
   Genes: WP_092936914.1

6. Citrate synthase, EC 2.3.3.3
   Acetyl-CoA + H2O + Oxaloacetate => Citrate + CoA + H+  (cytosol)
   Genes: WP_059400395.1 or WP_092936927.1

7. Aconitase, EC 4.2.1.3
   Citrate <=> Isocitrate  (cytosol)
   Genes: WP_092936906.1 or WP_092939111.1

8. Aconitase (half-reaction B, Isocitrate hydro-lyase), EC 4.2.1.3
   Cis-Aconitate + H2O <=> Isocitrate  (cytosol)
   Genes: WP_092936906.1 or WP_092939111.1

9. Isocitrate dehydrogenase (NADP), EC 1.1.1.42
   Isocitrate + NADP+ <=> 2-Oxoglutarate + CO2 + NADPH  (cytosol)
   Genes: WP_092939096.1 or WP_092939097.1

10. 2-Oxogluterate dehydrogenase, EC 2.3.1.61
   2-Oxoglutarate + CoA + NAD+ => CO2 + NADH + Succinyl-CoA  (cytosol)
   Genes: (WP_092936383.1 and WP_092936385.1 and WP_092936387.1) or (WP_092936385.1 and WP_092936387.1 and WP_092939355.1)

11. Aconitase (half-reaction A, Citrate hydro-lyase), EC 4.2.1.3
   Citrate <=> Cis-Aconitate + H2O  (cytosol)
   Genes: WP_092936906.1 or WP_092939111.1

12. Citrate lyase, EC 4.1.3.6
   Citrate => Acetate + Oxaloacetate  (cytosol)
   Genes: WP_092939396.1

13. Malate dehydrogenase (ubiquinone 8 as acceptor)
   L-Malate + Ubiquinone-8 => Oxaloacetate + Ubiquinol-8  (cytosol)
   Genes: WP_092940401.1

14. Malate dehydrogenase (menaquinone 8 as acceptor)
   L-Malate + Menaquinone 8 => Menaquinol 8 + Oxaloacetate  (cytosol)
   Genes: WP_092940401.1

15. Succinate dehydrogenase, EC 1.3.5.1
   FADH2 + Fumarate => FAD + Succinate  (cytosol)
   Genes: WP_092936918.1 and WP_092936920.1 and WP_092936921.1 and WP_092936923.1

Subsystem: Citric Acid Cycle